Organism: Citrus clementina
Source: MapMan bin assignment (PLAZA 5.0)

Genes assigned to this bin (1):
- LOC18045048 (3-hydroxyisobutyryl-CoA hydrolase-like protein 5)

MapMan bin: Secondary metabolism > phenolics > flavonoid biosynthesis > polyketide/acetate pathway > enoyl-CoA hydratase (ECH)
Identifier: 9.2.2.1.1
Parent bin: Secondary metabolism > phenolics > flavonoid biosynthesis > polyketide/acetate pathway
